Pathway: Secondary bile acid biosynthesis - Campylobacter fetus subsp. venerealis 84-112
KEGG pathway cfz00121
Organism: Campylobacter fetus subsp. venerealis 84-112 (Prokaryotes > Bacteria > Campylobacterota > Campylobacter)
Genes are placed on KEGG's reference pathway by orthology. The organism may not use every step.
Class: Metabolism > Lipid metabolism

The secondary bile acids are derived from the primary bile acids by the enzymatic action of intestinal bacteria through the process of deconjugation and dehydroxylation. The secondary bile acids in humans include deoxycholic acid and lithocholic acid, formed from the 7alpha-dehydroxylation of cholic acid and chenodeoxycholic acid, respectively.

Genes:
- CSG_12070: 3-oxoacyl-[acyl-carrier protein] reductase [K00076; EC 1.1.1.159]
